Regulon: Lus10026936.g targets
Species: Linum usitatissimum
Database: PlantRegMap
Method: promoter motif matches that lie in conserved elements or pass the FunTFBS conservation filter

Targets with a functional binding site (FunTFBS) (14):
Lus10000762.g Lus10001113.g Lus10005454.g Lus10006842.g Lus10011945.g Lus10017610.g Lus10017919.g Lus10018302.g Lus10022358.g Lus10026017.g Lus10029409.g Lus10031431.g Lus10039481.g Lus10040823.g
